Organism: Garicola koreensis. Proteins placed by automatic annotation (unreviewed entries).

Sub-pathway: D-glyceraldehyde 3-phosphate and beta-D-fructose 6-phosphate from D-ribose 5-phosphate and D-xylulose 5-phosphate (non-oxidative stage)
Step 2 of 3: transaldolase (EC 2.2.1.2). Genes: tal (FHX47_000433, A0A7W5TNS4)
  D-sedoheptulose 7-phosphate + D-glyceraldehyde 3-phosphate = D-erythrose 4-phosphate + beta-D-fructose 6-phosphate [RHEA:17053]

Sub-pathway: D-ribulose 5-phosphate from D-glucose 6-phosphate (oxidative stage)
Step 1 of 3: glucose-6-phosphate dehydrogenase (NADP(+)) (EC 1.1.1.49); glucose-6-phosphate dehydrogenase [NAD(P)(+)] (EC 1.1.1.363). Genes: zwf (FHX47_000431, A0A7W5TSW1)
  D-glucose 6-phosphate + NADP(+) = 6-phospho-D-glucono-1,5-lactone + NADPH + H(+) [RHEA:15841]
Step 3 of 3: phosphogluconate dehydrogenase (NADP(+)-dependent, decarboxylating) (EC 1.1.1.44). Genes: FHX47_000521 (A0A7W5TT12)
  6-phospho-D-gluconate + NADP(+) = D-ribulose 5-phosphate + CO2 + NADPH [RHEA:10116]

Pathway: pentose phosphate pathway (carbohydrate degradation) in Garicola koreensis.
